Organism: Methylobacterium tarhaniae. Proteins placed by automatic annotation (unreviewed entries).

Sub-pathway: sulfite from sulfate
Step 1 of 3: sulfate adenylyltransferase (EC 2.7.7.4). Genes: cysD (VQ03_27740, A0A0J6S7G1)
  sulfate + ATP + H(+) = adenosine 5'-phosphosulfate + diphosphate [RHEA:18133]
Step 1 of 3: sulfate adenylyltransferase (EC 2.7.7.4); adenylyl-sulfate kinase (EC 2.7.1.25). Genes: cysN (VQ03_27745, A0A0J6UXU0)
  sulfate + ATP + H(+) = adenosine 5'-phosphosulfate + diphosphate [RHEA:18133]
  adenosine 5'-phosphosulfate + ATP = 3'-phosphoadenylyl sulfate + ADP + H(+) [RHEA:24152]
Step 2 of 3: adenylyl-sulfate kinase (EC 2.7.1.25). Genes: cysC (VQ03_15745, A0A0J6T0Z2)
  adenosine 5'-phosphosulfate + ATP = 3'-phosphoadenylyl sulfate + ADP + H(+) [RHEA:24152]

Sub-pathway: hydrogen sulfide from sulfite (NADPH route)
Step 1 of 1: assimilatory sulfite reductase (NADPH) (EC 1.8.1.2). Genes: VQ03_27725 (A0A0J6SBL4), cysI (VQ03_27720, A0A0J6UXT6)
  hydrogen sulfide + 3 NADP(+) + 3 H2O = sulfite + 3 NADPH + 4 H(+) [RHEA:13801]

Pathway: hydrogen sulfide biosynthesis (sulfur metabolism) in Methylobacterium tarhaniae.
